EMBL GEMs Comamonas terrae NBRC 106524: PHAs Metabolism
Organism: Comamonas terrae NBRC 106524
24 reactions and 2 genes.
The model file names no subsystems; reactions are grouped by the subsystem or pathway that their identifiers have in BiGG, VMH, KEGG or MetaCyc, so a group may be only a fragment of its pathway.

reaction | equation | compartment | EC | gene rule | PMID
3HAACOAT100: 3 Hydroxyacyl ACPCoA Transacylase | (R)-3-Hydroxydecanoyl-[acyl-carrier protein] + CoA <-> Acyl carrier protein + (R)-Hydroxydecanoyl-CoA | cytosol | - | - | -
3HAACOAT120: 3 Hydroxyacyl ACPCoA Transacylase | (R)-3-Hydroxydodecanoyl-[acyl-carrier protein] + CoA <-> Acyl carrier protein + (R)-3-Hydroxydodecanoyl-CoA | cytosol | - | - | -
3HAACOAT140: 3 Hydroxyacyl ACPCoA Transacylase | (R)-3-Hydroxytetradecanoyl-[acyl-carrier protein] + CoA <-> Acyl carrier protein + (R)-3-hydroxytetradecanoyl-coa | cytosol | - | - | -
3HAACOAT60: 3 Hydroxyacyl ACPCoA Transacylase | (R)-3-Hydroxyhexanoyl-[acyl-carrier protein] + CoA <-> Acyl carrier protein + (R)-Hydroxyhexanoyl-CoA | cytosol | - | - | -
3HAACOAT80: 3 Hydroxyacyl ACPCoA Transacylase | (R)-3-Hydroxyoctanoyl-[acyl-carrier protein] + CoA <-> Acyl carrier protein + (R)-Hydroxyoctanoyl-CoA | cytosol | - | - | -
PHAPC80 | (R)-Hydroxyoctanoyl-CoA + Medium-chain length Polyhydroxyalkanoate growing. -> CoA + C8:0-Medium-chain length Polyhydroxyalkanoate. | cytosol | - | Cte04_RS17595 [WP_066481413_1] | -
DPHAPC80 | CoA + C8:0-Medium-chain length Polyhydroxyalkanoate. -> (R)-Hydroxyoctanoyl-CoA + Medium-chain length Polyhydroxyalkanoate growing. | cytosol | - | - | -
RHACOAR80: 3R  3 Hydroxyacyl CoANADP oxidoreductase | 3-Oxooctanoyl-CoA + H+ + NADPH <-> NADP+ + (R)-Hydroxyoctanoyl-CoA | cytosol | 1.1.1.36 | fabG [WP_066472691_1] | -
PHAPC100 | (R)-Hydroxydecanoyl-CoA + Medium-chain length Polyhydroxyalkanoate growing. -> CoA + C10:0-Medium-chain length Polyhydroxyalkanoate. | cytosol | - | Cte04_RS17595 [WP_066481413_1] | -
DPHAPC100 | CoA + C10:0-Medium-chain length Polyhydroxyalkanoate. -> (R)-Hydroxydecanoyl-CoA + Medium-chain length Polyhydroxyalkanoate growing. | cytosol | - | - | -
RHACOAR100: 3R  3 Hydroxyacyl CoANADP oxidoreductase | 3-Oxodecanoyl-CoA + H+ + NADPH <-> NADP+ + (R)-Hydroxydecanoyl-CoA | cytosol | 1.1.1.36 | fabG [WP_066472691_1] | -
PHAPC120 | (R)-3-Hydroxydodecanoyl-CoA + Medium-chain length Polyhydroxyalkanoate growing. -> CoA + C12:0-Medium-chain length Polyhydroxyalkanoate. | cytosol | - | Cte04_RS17595 [WP_066481413_1] | -
DPHAPC120 | CoA + C12:0-Medium-chain length Polyhydroxyalkanoate. -> (R)-3-Hydroxydodecanoyl-CoA + Medium-chain length Polyhydroxyalkanoate growing. | cytosol | - | - | -
RHACOAR120: R  Hydroxyacyl CoANADP oxidoreductase | 3-Oxododecanoyl-CoA + H+ + NADPH <-> NADP+ + (R)-3-Hydroxydodecanoyl-CoA | cytosol | - | fabG [WP_066472691_1] | -
PHAPC121 | (R)-Hydroxydodecanoyl-5-en-CoA + Medium-chain length Polyhydroxyalkanoate growing. -> CoA + C12:1-Medium-chain length Polyhydroxyalkanoate. | cytosol | - | Cte04_RS17595 [WP_066481413_1] | -
DPHAPC121 | CoA + C12:1-Medium-chain length Polyhydroxyalkanoate. -> (R)-Hydroxydodecanoyl-5-en-CoA + Medium-chain length Polyhydroxyalkanoate growing. | cytosol | - | - | -
PHAPC140 | (R)-3-hydroxytetradecanoyl-coa + Medium-chain length Polyhydroxyalkanoate growing. -> CoA + C14:0-Medium-chain length Polyhydroxyalkanoate. | cytosol | - | Cte04_RS17595 [WP_066481413_1] | -
DPHAPC140 | CoA + C14:0-Medium-chain length Polyhydroxyalkanoate. -> (R)-3-hydroxytetradecanoyl-coa + Medium-chain length Polyhydroxyalkanoate growing. | cytosol | - | - | -
RHACOAR140: 3R  3 Hydroxyacyl CoANADP oxidoreductase | 3-Oxotetradecanoyl-CoA + H+ + NADPH <-> NADP+ + (R)-3-hydroxytetradecanoyl-coa | cytosol | 1.1.1.36 | fabG [WP_066472691_1] | -
PHAPC141 | (R)-3-hydroxy-cis-myristol-7-eoyl-CoA + Medium-chain length Polyhydroxyalkanoate growing. -> CoA + C14:1-Medium-chain length Polyhydroxyalkanoate. | cytosol | - | Cte04_RS17595 [WP_066481413_1] | -
DPHAPC141 | CoA + C14:1-Medium-chain length Polyhydroxyalkanoate. -> (R)-3-hydroxy-cis-myristol-7-eoyl-CoA + Medium-chain length Polyhydroxyalkanoate growing. | cytosol | - | - | -
PHAPC60 | (R)-Hydroxyhexanoyl-CoA + Medium-chain length Polyhydroxyalkanoate growing. -> CoA + C6:0-Medium-chain length Polyhydroxyalkanoate | cytosol | - | Cte04_RS17595 [WP_066481413_1] | -
DPHAPC60 | CoA + C6:0-Medium-chain length Polyhydroxyalkanoate -> (R)-Hydroxyhexanoyl-CoA + Medium-chain length Polyhydroxyalkanoate growing. | cytosol | - | - | -
RHACOAR60: 3R  3 Hydroxyacyl CoANADP oxidoreductase | 3-Oxohexanoyl-CoA + H+ + NADPH <-> NADP+ + (R)-Hydroxyhexanoyl-CoA | cytosol | 1.1.1.36 | fabG [WP_066472691_1] | -